One subsystem of Path2Models BMID000000140258, a genome-scale metabolic model of Branchiostoma floridae: 4 reactions and 11 genes.
The model assigns no subsystems; reactions are grouped by the KEGG pathway of their KEGG reaction, so a group may be only a fragment of its pathway. Arrows are two-way because the pipeline did not curate directions.

- CMP-N-acetyl-beta-neuraminate + Peptide beta-D-galactosyl-(1->3)-N-acetyl-alpha-D-galactosaminyl-L-serine <=> CMP + α-N-acetylneuraminyl-2,3-β-D-galactosyl-1,3-N-acetyl-α-D-galactosaminyl-R in the intracellular. MNXR36234_i (EC 2.4.99.4), encoded by BRAFLDRAFT_92867. KEGG R05913.
- UDP + Peptide beta-D-galactosyl-(1->3)-N-acetyl-alpha-D-galactosaminyl-L-serine <=> MNXM5996 + UDP-alpha-D-galactose in the intracellular. MNXR59959_i (EC 2.4.1.122), encoded by BRAFLDRAFT_60136. KEGG R05908.
- UDP + MNXM5996 <=> UDP-N-acetyl-alpha-D-galactosamine + Protein serine in the intracellular. MNXR59958_i (EC 2.4.1.41), encoded by BRAFLDRAFT_105269 or BRAFLDRAFT_114107 or BRAFLDRAFT_114654 or BRAFLDRAFT_125191 or BRAFLDRAFT_127524 or BRAFLDRAFT_208719 or BRAFLDRAFT_246892 or BRAFLDRAFT_248153. KEGG R05907.
- UDP-alpha-D-galactose + MNXM9263 <=> MNXM13371 + UDP in the intracellular. MNXR60463_i (EC 2.4.1.-), encoded by BRAFLDRAFT_65013. KEGG R07628.

Genes: BRAFLDRAFT_65013, BRAFLDRAFT_92867, BRAFLDRAFT_105269, BRAFLDRAFT_114107, BRAFLDRAFT_114654, BRAFLDRAFT_125191, BRAFLDRAFT_127524, BRAFLDRAFT_208719, BRAFLDRAFT_246892, BRAFLDRAFT_248153, BRAFLDRAFT_60136

Subsystem: Mucin type O-Glycan biosynthesis